Organism: Chelatococcus caeni. Proteins placed by automatic annotation (unreviewed entries).

Member: anhydro-N-acetylmuramic acid kinase (EC 2.7.1.170). Genes: anmK (GGR16_004747, A0A840C6M9)
  1,6-anhydro-N-acetyl-beta-muramate + ATP + H2O = N-acetyl-D-muramate 6-phosphate + ADP + H(+) [RHEA:24952]

Pathway: 1,6-anhydro-N-acetylmuramate degradation (amino-sugar metabolism) in Chelatococcus caeni.
